EMBL GEMs Microbulbifer donghaiensis CGMCC 1 7063: Valine, leucine, and isoleucine metabolism
Organism: Microbulbifer donghaiensis CGMCC 1 7063
21 reactions and 17 genes.
The model file names no subsystems; reactions are grouped by the subsystem or pathway that their identifiers have in BiGG, VMH, KEGG or MetaCyc, so a group may be only a fragment of its pathway.

1. 3-hydroxyisobutyryl-CoA hydrolase (3HBCOAHL), EC 3.1.2.4
   H2O + (S)-3-Hydroxyisobutyryl-CoA => CoA + H+ + 3-Hydroxy-2-methylpropanoate  (cytosol)

2. 3-hydroxyisobutyrate dehydrogenase (HIBDkt), EC 1.1.1.35
   NAD+ + 3-Hydroxy-2-methylpropanoate => H+ + NADH + (S)-Methylmalonate semialdehyde  (cytosol)
   Genes: WP_073273308.1

3. Acetolactate synthase (ACLS), EC 2.2.1.6
   H+ + 2 Pyruvate => (S)-2-Acetolactate + CO2  (cytosol)
   Genes: WP_073274992.1 or (WP_073277648.1 and WP_073277650.1)

4. Ketol-acid reductoisomerase (2,3-dihydroxy-3-methylbutanoate) (KARA1), EC 1.1.1.86
   (R)-2,3-Dihydroxy-3-methylbutanoate + NADP+ <=> (S)-2-Acetolactate + H+ + NADPH  (cytosol)
   Genes: WP_073277652.1

5. Acyl CoA dehydrogenase  isobutyryl CoA (ACOADH2), EC 1.3.99.2
   O2 + 2 Isobutyryl-CoA => 2 H2O + 2 2-Methylprop-2-enoyl-CoA  (cytosol)
   Genes: WP_073271070.1

6. Dihydroxy-acid dehydratase (2,3-dihydroxy-3-methylbutanoate) (DHAD1), EC 4.2.1.9
   (R)-2,3-Dihydroxy-3-methylbutanoate => 3-Methyl-2-oxobutanoate + H2O  (cytosol)
   Genes: WP_073276258.1

7. 2-isopropylmalate synthase (IPPS), EC 2.3.3.13
   3-Methyl-2-oxobutanoate + Acetyl-CoA + H2O => 3-Carboxy-3-hydroxy-4-methylpentanoate + CoA + H+  (cytosol)
   Genes: WP_073275452.1

8. 2-isopropylmalate hydratase (IPPMIb), EC 4.2.1.33
   2-Isopropylmaleate + H2O <=> 3-Carboxy-3-hydroxy-4-methylpentanoate  (cytosol)
   Genes: WP_073272020.1 and WP_073272023.1

9. Valine dehydrogenase (VALDHr), EC 1.4.1.23, 1.4.1.9
   H2O + NAD+ + L-Valine <=> 3-Methyl-2-oxobutanoate + H+ + NADH + Ammonium  (cytosol)
   Genes: WP_073271418.1

10. Valine transaminase (VALTA), EC 2.6.1.6
   2-Oxoglutarate + L-Valine <=> 3-Methyl-2-oxobutanoate + L-Glutamate  (cytosol)
   Genes: WP_073275527.1 or WP_073276275.1

11. Isoleucine transaminase (ILETA), EC 2.6.1.42
   2-Oxoglutarate + L-Isoleucine <=> (S)-3-Methyl-2-oxopentanoate + L-Glutamate  (cytosol)
   Genes: WP_073275527.1 or WP_073276275.1

12. Leucine transaminase (LEUTA), EC 2.6.1.67
   2-Oxoglutarate + L-Leucine <=> 4-Methyl-2-oxopentanoate + L-Glutamate  (cytosol)
   Genes: WP_073275527.1

13. Leucine transaminase (irreversible) (LEUTAi), EC 2.6.1.67
   4-Methyl-2-oxopentanoate + L-Glutamate => 2-Oxoglutarate + L-Leucine  (cytosol)
   Genes: WP_073276275.1

14. L leucine dehydrogenase (LLEUDr), EC 1.4.1.9
   H2O + L-Leucine + NAD+ <=> 4-Methyl-2-oxopentanoate + H+ + NADH + Ammonium  (cytosol)
   Genes: WP_073271418.1

15. 3-isopropylmalate dehydrogenase (IPMD), EC 1.1.1.85
   3-Carboxy-2-hydroxy-4-methylpentanoate + NAD+ => 3-Carboxy-4-methyl-2-oxopentanoate + H+ + NADH  (cytosol)
   Genes: WP_073272017.1

16. 2-Oxo-4-methyl-3-carboxypentanoate decarboxylation (OMCDC), EC 1.1.1.85
   3-Carboxy-4-methyl-2-oxopentanoate + H+ => 4-Methyl-2-oxopentanoate + CO2  (cytosol)
   Genes: none (spontaneous)

17. 3-isopropylmalate dehydratase (IPPMIa), EC 4.2.1.33
   3-Carboxy-2-hydroxy-4-methylpentanoate <=> 2-Isopropylmaleate + H2O  (cytosol)
   Genes: WP_073272020.1 and WP_073272023.1

18. L-threonine deaminase (THRD_L), EC 4.3.1.19
   L-Threonine => 2-Oxobutanoate + Ammonium  (cytosol)
   Genes: WP_073271033.1 or WP_073276199.1 or WP_073277757.1

19. 2-aceto-2-hydroxybutanoate synthase (ACHBS), EC 2.2.1.6
   2-Oxobutanoate + H+ + Pyruvate => (S)-2-Aceto-2-hydroxybutanoate + CO2  (cytosol)
   Genes: WP_073277648.1 and WP_073277650.1

20. Ketol-acid reductoisomerase (2-Acetolactate) (KARA2), EC 1.1.1.86
   (S)-2-Aceto-2-hydroxybutanoate + H+ + NADPH <=> (R)-2,3-Dihydroxy-3-methylpentanoate + NADP+  (cytosol)
   Genes: WP_073277652.1

21. Dihydroxy-acid dehydratase (2,3-dihydroxy-3-methylpentanoate) (DHAD2), EC 4.2.1.9
   (R)-2,3-Dihydroxy-3-methylpentanoate => (S)-3-Methyl-2-oxopentanoate + H2O  (cytosol)
   Genes: WP_073276258.1

Genes: WP_073277648.1, WP_073277650.1, WP_073274992.1, WP_073271070.1, WP_073276258.1, WP_073273308.1, WP_073275527.1, WP_073276275.1, WP_073272017.1, WP_073272020.1, WP_073272023.1, WP_073275452.1, WP_073277652.1, WP_073271418.1, WP_073271033.1, WP_073276199.1, WP_073277757.1